Tetrahydrofolate interconversion in Halorubrum coriense DSM 10284

Class: One-carbon metabolism. Proteins placed by automatic annotation (unreviewed entries).

Member: glycine hydroxymethyltransferase (EC 2.1.2.1). Genes: glyA (C464_06883, M0EQL8)
  (6R)-5,10-methylene-5,6,7,8-tetrahydrofolate + glycine + H2O = (6S)-5,6,7,8-tetrahydrofolate + L-serine [RHEA:15481]
Member: methenyltetrahydrofolate cyclohydrolase (EC 3.5.4.9); methylenetetrahydrofolate dehydrogenase (NADP(+)) (EC 1.5.1.5). Genes: folD (C464_04728, M0ENR8)
  (6R)-5,10-methenyltetrahydrofolate + H2O = (6R)-10-formyltetrahydrofolate + H(+) [RHEA:23700]
  (6R)-5,10-methylene-5,6,7,8-tetrahydrofolate + NADP(+) = (6R)-5,10-methenyltetrahydrofolate + NADPH [RHEA:22812]
